# Coenzyme metabolism > NAD/NADP biosynthesis

Organism: Hordeum vulgare
Source: MapMan bin assignment (PLAZA 5.0)

Coenzyme metabolism > NAD/NADP biosynthesis > de-novo pathway (6):
Horvu_MOREX_6H01G197200, Horvu_MOREX_5H01G522600, Horvu_MOREX_6H01G115600, Horvu_MOREX_2H01G745200, Horvu_MOREX_5H01G181500, Horvu_MOREX_4H01G101100

Coenzyme metabolism > NAD/NADP biosynthesis > Preiss-Handler salvage pathway (4):
- Horvu_MOREX_2H01G449500
- Horvu_MOREX_2H01G549800
- Horvu_MOREX_5H01G703600
- Horvu_MOREX_6H01G326300

Coenzyme metabolism > NAD/NADP biosynthesis > nicotinamide/nicotinate mononucleotide adenylyltransferase (1):
- Horvu_MOREX_6H01G571900

Coenzyme metabolism > NAD/NADP biosynthesis > NAD synthase (1):
- Horvu_MOREX_3H01G081800

Coenzyme metabolism > NAD/NADP biosynthesis > NAD kinase (4):
- Horvu_MOREX_4H01G118600
- Horvu_MOREX_3H01G669900
- Horvu_MOREX_1H01G358300
- Horvu_MOREX_5H01G319300

Coenzyme metabolism > NAD/NADP biosynthesis > NAD homeostasis (1):
- Horvu_MOREX_6H01G597300

Identifier: 7.9
Parent bin: Coenzyme metabolism
Child terms with annotated genes: Coenzyme metabolism > NAD/NADP biosynthesis > de-novo pathway (6); Coenzyme metabolism > NAD/NADP biosynthesis > Preiss-Handler salvage pathway (4); Coenzyme metabolism > NAD/NADP biosynthesis > nicotinamide/nicotinate mononucleotide adenylyltransferase (1); Coenzyme metabolism > NAD/NADP biosynthesis > NAD synthase (1); Coenzyme metabolism > NAD/NADP biosynthesis > NAD kinase (4); Coenzyme metabolism > NAD/NADP biosynthesis > NAD homeostasis (1)
